IMP biosynthesis via salvage pathway in Streptomyces chartreusis NRRL 3882

Class: Purine metabolism. Proteins placed by automatic annotation (unreviewed entries).

Sub-pathway: IMP from hypoxanthine
Step 1 of 1: hypoxanthine phosphoribosyltransferase (EC 2.4.2.8). Genes: hpt (SCNRRL3882_3518, A0A2N9B9P5)
  GMP + diphosphate = guanine + 5-phospho-alpha-D-ribose 1-diphosphate [RHEA:25424]
  IMP + diphosphate = hypoxanthine + 5-phospho-alpha-D-ribose 1-diphosphate [RHEA:17973]
